# Biosynthesis of various plant secondary metabolites - Bacillus amyloliquefaciens XH7
KEGG pathway bxh00999
Organism: Bacillus amyloliquefaciens XH7 (Prokaryotes > Bacteria > Bacilli > Bacillus)
Genes are placed on KEGG's reference pathway by orthology. The organism may not use every step.
Class: Metabolism > Biosynthesis of other secondary metabolites

## Reactions
- L-Methionine => S-Adenosyl-L-methionine. Orthophosphate + Diphosphate + S-Adenosyl-L-methionine <=> ATP + L-Methionine + H2O (R00177, EC 2.5.1.6). Catalysed by S-adenosylmethionine synthetase: metK (BAXH7_03067).
- 3-Dehydroshikimate => 3,5-Dehydroshikimate. 3-Dehydroshikimate + NADP+ <=> 3,5-Dehydroshikimate + NADPH + H+ (R12885, EC 1.1.1.25). Catalysed by shikimate dehydrogenase: BAXH7_02688.
